A KEGG organism pathway
Organism: Pseudomonas paraeruginosa PA7 (Prokaryotes > Bacteria > other Gammaproteobacteria > Pseudomonas)
Genes are placed on KEGG's reference pathway by orthology. The organism may not use every step.

[Genes]
nth (PSPA7_1634): endonuclease III [K10773; EC 3.2.2.-, 4.2.99.18]
ung (PSPA7_4770): uracil-DNA glycosylase [K03648; EC 3.2.2.27]
mutY (PSPA7_5884): A/G-specific adenine glycosylase [K03575; EC 3.2.2.31]
PSPA7_1099: 3-methyladenine DNA glycosylase [K03652; EC 3.2.2.21]
mutM (PSPA7_0450): formamidopyrimidine-DNA glycosylase [K10563; EC 3.2.2.23, 4.2.99.18]
alkA (PSPA7_3585): DNA-3-methyladenine glycosylase 2 [K01247; EC 3.2.2.21]
tag (PSPA7_0010): DNA-3-methyladenine glycosidase I [K01246; EC 3.2.2.20]
xth2 (PSPA7_0921): exodeoxyribonuclease III [K01142; EC 3.1.11.2]
xth1 (PSPA7_2692): exodeoxyribonuclease III [K01142; EC 3.1.11.2]
crc (PSPA7_6108): catabolite repression control protein [K01142; EC 3.1.11.2]
polA (PSPA7_6293): DNA polymerase I [K02335; EC 2.7.7.7]
recJ (PSPA7_1395): single-stranded-DNA-specific exonuclease RecJ [K07462; EC 3.1.-.-]
ligA (PSPA7_3804): DNA ligase, NAD-dependent [K01972; EC 6.5.1.2]

Name of this pathway: Base excision repair - Pseudomonas paraeruginosa PA7
KEGG pathway pap03410
Class: Genetic Information Processing > Replication and repair
